Methionine Metabolism in Dethiosulfovibrio peptidovorans DSM 11002
Subsystem of EMBL GEMs Dethiosulfovibrio peptidovorans DSM 11002, a genome-scale metabolic model of Dethiosulfovibrio peptidovorans DSM 11002. It holds 11 reactions and 6 genes.
The model file names no subsystems; reactions are grouped by the subsystem or pathway that their identifiers have in BiGG, VMH, KEGG or MetaCyc, so a group may be only a fragment of its pathway.

- S-Adenosyl-L-homocysteine + H2O <=> Adenosine + L-Homocysteine in the cytosol. Adenosylhomocysteinase (EC 3.3.1.1), encoded by WP_005662207.1.
- L-Homocysteine + L-Serine => L-Cystathionine + H2O in the cytosol. Cystathionine beta synthase (EC 4.2.1.22), encoded by WP_005660109.1.
- L-Cystathionine + H2O => L-Homocysteine + Ammonium + Pyruvate in the cytosol. Cystathionine b-lyase (EC 4.4.1.8), encoded by WP_005659979.1.
- S-Adenosyl-L-methionine + L-Homocysteine => S-Adenosyl-L-homocysteine + H+ + L-Methionine in the cytosol. Homocysteine S-methyltransferase (EC 2.1.1.10), no gene assigned.
- S-Adenosyl-L-methionine + Cytosine <=> S-Adenosyl-L-homocysteine + H+ + 5-Methylcytosine in the cytosol. Cytosine 5 methyltransferase (EC 2.1.1.37), no gene assigned.
- ATP + H2O + L-Methionine => S-Adenosyl-L-methionine + Phosphate + Diphosphate in the cytosol. Methionine adenosyltransferase (EC 2.5.1.6), encoded by WP_005660409.1.
- Hydrogen peroxide + L-Methionine => H2O + L-Methionine Sulfoxide in the cytosol. Methionine oxidation (spontaneous), spontaneous (no gene).
- L-Methionine Sulfoxide + Reduced thioredoxin => H2O + L-Methionine + Oxidized thioredoxin in the cytosol. L-methionine-S-oxide reductase (EC 1.8.4.14), encoded by WP_005659204.1.
- Hydrogen peroxide + L-Methionine => H2O + L-methionine-R-sulfoxide in the cytosol. Methionine oxidation 2 (spontaneous), spontaneous (no gene).
- L-methionine-R-sulfoxide + Reduced thioredoxin => H2O + L-Methionine + Oxidized thioredoxin in the cytosol. L-methionine-R-sulfoxide reductase (EC 1.8.4.14), encoded by WP_005659204.1.
- 5-Methyltetrahydrofolate + L-Homocysteine => H+ + L-Methionine + 5,6,7,8-Tetrahydrofolate in the cytosol. Methionine synthase (EC 2.1.1.13), encoded by WP_005659930.1.

Genes: WP_005662207.1, WP_005659979.1, WP_005660109.1, WP_005660409.1, WP_005659930.1, WP_005659204.1